Organism: Solanum tuberosum
Source: MapMan bin assignment (PLAZA 5.0)

Genes assigned to this bin (1):
- LOC102600891 (glutamate--cysteine ligase, chloroplastic)

MapMan bin: Redox homeostasis > glutathione-based redox regulation > glutathione biosynthesis > gamma-glutamyl:cysteine ligase
Identifier: 10.3.1.1
Parent bin: Redox homeostasis > glutathione-based redox regulation > glutathione biosynthesis
